A KEGG organism pathway
Organism: Nocardioides coralli (Prokaryotes > Bacteria > Actinomycetota > Nocardioides)
Genes are placed on KEGG's reference pathway by orthology. The organism may not use every step.

Reaction sequence 1:
(1) Propanoyl-CoA => (S)-Methylmalonyl-CoA. ATP + Propanoyl-CoA + HCO3- <=> ADP + Orthophosphate + (S)-Methylmalonyl-CoA (R01859, EC 6.4.1.3). Catalysed by acetyl-CoA/propionyl-CoA/long-chain acyl-CoA carboxylase, biotin carboxylase, biotin carboxyl carrier protein: K6T13_00490, K6T13_04580; acetyl-CoA/propionyl-CoA carboxylase carboxyl transferase subunit: K6T13_06575; propionyl-CoA/long-chain acyl-CoA carboxylase carboxyl transferase subunit: K6T13_04655; acyl-CoA carboxylase epsilon subunit: K6T13_04650.
(2) (S)-Methylmalonyl-CoA <=> (R)-Methylmalonyl-CoA. (R)-Methylmalonyl-CoA <=> (S)-Methylmalonyl-CoA (R02765, EC 5.1.99.1). Catalysed by methylmalonyl-CoA/ethylmalonyl-CoA epimerase: mce (K6T13_05960).
(3) (R)-Methylmalonyl-CoA <=> Succinyl-CoA (R00833, EC 5.4.99.2). Catalysed by methylmalonyl-CoA mutase: K6T13_04325, scpA (K6T13_04330).

Further reactions:
- Propanoyl-CoA <=> Propenoyl-CoA. Propanoyl-CoA + Oxygen <=> Propenoyl-CoA + Hydrogen peroxide (R12356, EC 1.3.3.6). Catalysed by acyl-CoA oxidase: K6T13_01435.
- Propenoyl-CoA <=> 3-Hydroxypropionyl-CoA. 3-Hydroxypropionyl-CoA <=> Propenoyl-CoA + H2O (R03045, EC 4.2.1.17). Catalysed by enoyl-CoA hydratase: K6T13_05310, K6T13_06050; 3-hydroxyacyl-CoA dehydrogenase / enoyl-CoA hydratase / 3-hydroxybutyryl-CoA epimerase: K6T13_16635.
- 3-Oxopropanoate => Acetyl-CoA. 3-Oxopropanoate + CoA + NAD+ <=> Acetyl-CoA + CO2 + NADH + H+ (R00705, EC 1.2.1.18, 1.2.1.27). Catalysed by malonate-semialdehyde dehydrogenase (acetylating) / methylmalonate-semialdehyde dehydrogenase: K6T13_11435.
- 3-Oxopropanoate => Acetyl-CoA. 3-Oxopropanoate + CoA + NADP+ <=> Acetyl-CoA + CO2 + NADPH + H+ (R00706, EC 1.2.1.18). Catalysed by malonate-semialdehyde dehydrogenase (acetylating) / methylmalonate-semialdehyde dehydrogenase: K6T13_11435.
- (Z)-But-2-ene-1,2,3-tricarboxylate <=> (2S,3R)-3-Hydroxybutane-1,2,3-tricarboxylate. (2S,3R)-3-Hydroxybutane-1,2,3-tricarboxylate <=> (Z)-But-2-ene-1,2,3-tricarboxylate + H2O (R04425, EC 4.2.1.99). Catalysed by aconitate hydratase A / 2-methylisocitrate dehydratase: K6T13_08145.
- Propanoyl-CoA <=> Propionyladenylate. Propionyladenylate + CoA <=> AMP + Propanoyl-CoA (R00926, EC 6.2.1.1). Catalysed by acetyl-CoA synthetase: acs (K6T13_01240).
- Propionyladenylate <=> Propanoate. ATP + Propanoate <=> Diphosphate + Propionyladenylate (R01354, EC 6.2.1.1). Catalysed by acetyl-CoA synthetase: acs.
- Thiamin diphosphate + 2-Oxobutanoate => 2-(alpha-Hydroxypropyl)thiamine diphosphate. 2-Oxobutanoate + Thiamin diphosphate <=> 2-(alpha-Hydroxypropyl)thiamine diphosphate + CO2 (R10996, EC 1.2.4.4). Catalysed by 2-oxoisovalerate dehydrogenase E1 component subunit alpha: pdhA (K6T13_16320); 2-oxoisovalerate dehydrogenase E1 component subunit beta: K6T13_16315.
- 2-(alpha-Hydroxypropyl)thiamine diphosphate + Enzyme N6-(lipoyl)lysine <=> Enzyme N6-(S-propyldihydrolipoyl)lysine + Thiamin diphosphate (R10997, EC 1.2.4.4). Catalysed by 2-oxoisovalerate dehydrogenase E1 component subunit alpha: pdhA; 2-oxoisovalerate dehydrogenase E1 component subunit beta: K6T13_16315.
- Enzyme N6-(S-propyldihydrolipoyl)lysine => Enzyme N6-(dihydrolipoyl)lysine + Propanoyl-CoA. Propanoyl-CoA + Enzyme N6-(dihydrolipoyl)lysine <=> CoA + Enzyme N6-(S-propyldihydrolipoyl)lysine (R10998, EC 2.3.1.168). Catalysed by 2-oxoisovalerate dehydrogenase E2 component (dihydrolipoyl transacylase): K6T13_16310.
- Enzyme N6-(dihydrolipoyl)lysine => Enzyme N6-(lipoyl)lysine. Enzyme N6-(dihydrolipoyl)lysine + NAD+ <=> Enzyme N6-(lipoyl)lysine + NADH + H+ (R07618, EC 1.8.1.4). Catalysed by dihydrolipoyl dehydrogenase: lpdA (K6T13_04465), lpdA (K6T13_06930).
- beta-Alanine <=> 3-Oxopropanoate. beta-Alanine + 2-Oxoglutarate <=> 3-Oxopropanoate + L-Glutamate (R00908, EC 2.6.1.19). Catalysed by 4-aminobutyrate aminotransferase / (S)-3-amino-2-methylpropionate transaminase / 5-aminovalerate transaminase: gabT (K6T13_11410).
- Acetyl-CoA => Malonyl-CoA. ATP + Acetyl-CoA + HCO3- <=> ADP + Orthophosphate + Malonyl-CoA (R00742, EC 6.4.1.2). Catalysed by acetyl-CoA/propionyl-CoA/long-chain acyl-CoA carboxylase, biotin carboxylase, biotin carboxyl carrier protein: K6T13_00490, K6T13_04580; acetyl-CoA/propionyl-CoA carboxylase carboxyl transferase subunit: K6T13_06575.
- (S)-Methylmalonate semialdehyde => Propanoyl-CoA. (S)-Methylmalonate semialdehyde + CoA + NAD+ <=> Propanoyl-CoA + CO2 + NADH + H+ (R00935, EC 1.2.1.27). Catalysed by malonate-semialdehyde dehydrogenase (acetylating) / methylmalonate-semialdehyde dehydrogenase: K6T13_11435.
- Succinate <=> Succinyl-CoA. ATP + Succinate + CoA <=> ADP + Orthophosphate + Succinyl-CoA (R00405, EC 6.2.1.5). Catalysed by succinyl-CoA synthetase alpha subunit: sucD (K6T13_04120); succinyl-CoA synthetase beta subunit: sucC (K6T13_04115).

This pathway is Propanoate metabolism - Nocardioides coralli.
KEGG pathway ncq00640
Class: Metabolism > Carbohydrate metabolism

Modules complete in this genome:
- Propanoyl-CoA metabolism, propanoyl-CoA => succinyl-CoA (M00741)
